Organism: Roseobacter denitrificans OCh 114. Proteins placed by automatic annotation (unreviewed entries).

Sub-pathway: sirohydrochlorin from precorrin-2
Step 1 of 1: precorrin-2 dehydrogenase (EC 1.3.1.76). Genes: cysG (RD1_4164, Q160J0), cysG (RD1_2964, Q164V9)
  precorrin-2 + NAD(+) = sirohydrochlorin + NADH + 2 H(+) [RHEA:15613]

Not placed at a step:
Other members. Genes: cobA (RD1_3817, Q161R2), nirE (RD1_1566, Q169Z9)

Pathway: siroheme biosynthesis (porphyrin-containing compound metabolism) in Roseobacter denitrificans OCh 114.
